# Protein translocation > nucleus > nucleocytoplasmic transport > nuclear pore complex (NPC) > linker subcomplex > scaffold nucleoporin (NUP88)

Organism: Triticum dicoccoides
Source: MapMan bin assignment (PLAZA 5.0)

Genes assigned to this bin (2):
- LOC119365435 (nuclear pore complex protein NUP88-like)
- TRIDC2AG061950

Identifier: 23.5.1.1.3.2
Parent bin: Protein translocation > nucleus > nucleocytoplasmic transport > nuclear pore complex (NPC) > linker subcomplex
